MapMan bin: External stimuli response > light > red/far red light > PHY phytochrome photoreceptor
Species: Arabidopsis thaliana
Database: MapMan bin assignment (Mercator4 X4, Ensembl Plants 39)
Identifier: 26.1.1.1
Parent bin: External stimuli response > light > red/far red light

Genes assigned to this bin (5):
- PHYC (phytochrome C)
- PHYD (phytochrome D)
- PHYE (phytochrome E)
- PHYA (phytochrome A)
- PHYB (phytochrome B)
